# Photosynthesis > photophosphorylation > chlororespiration > NADH dehydrogenase-like (NDH) complex > lumen subcomplex L

Organism: Oryza alta
Source: MapMan bin assignment (PLAZA 5.0)

Photosynthesis > photophosphorylation > chlororespiration > NADH dehydrogenase-like (NDH) complex > lumen subcomplex L > component PnsL1 (2):
GWHGAZTO001816, GWHGAZTO023390

Photosynthesis > photophosphorylation > chlororespiration > NADH dehydrogenase-like (NDH) complex > lumen subcomplex L > component PnsL2/PQL1 (2):
- GWHGAZTO070801
- GWHGAZTO019196

Photosynthesis > photophosphorylation > chlororespiration > NADH dehydrogenase-like (NDH) complex > lumen subcomplex L > component PnsL3/PQL2 (2):
GWHGAZTO089412, GWHGAZTO041692

Photosynthesis > photophosphorylation > chlororespiration > NADH dehydrogenase-like (NDH) complex > lumen subcomplex L > component PnsL5 (2):
GWHGAZTO032325 GWHGAZTO081394

Identifier: 1.1.8.1.4
Parent bin: Photosynthesis > photophosphorylation > chlororespiration > NADH dehydrogenase-like (NDH) complex
Child terms with annotated genes: Photosynthesis > photophosphorylation > chlororespiration > NADH dehydrogenase-like (NDH) complex > lumen subcomplex L > component PnsL1 (2); Photosynthesis > photophosphorylation > chlororespiration > NADH dehydrogenase-like (NDH) complex > lumen subcomplex L > component PnsL2/PQL1 (2); Photosynthesis > photophosphorylation > chlororespiration > NADH dehydrogenase-like (NDH) complex > lumen subcomplex L > component PnsL3/PQL2 (2); Photosynthesis > photophosphorylation > chlororespiration > NADH dehydrogenase-like (NDH) complex > lumen subcomplex L > component PnsL5 (2)
